# Vesicle trafficking > post-Golgi trafficking > target membrane fusion > membrane fusion complexes > Qa-type SNARE components

Organism: Hordeum vulgare
Source: MapMan bin assignment (PLAZA 5.0)

Vesicle trafficking > post-Golgi trafficking > target membrane fusion > membrane fusion complexes > Qa-type SNARE components > SYP1-group component (11):
Horvu_MOREX_7H01G497700, Horvu_MOREX_5H01G163000, Horvu_MOREX_5H01G607400, Horvu_MOREX_6H01G194000, Horvu_MOREX_4H01G070100, Horvu_MOREX_6H01G254300, Horvu_MOREX_2H01G289000, Horvu_MOREX_2H01G350400, Horvu_MOREX_3H01G710300, Horvu_MOREX_2H01G300900, Horvu_MOREX_6H01G612200

Vesicle trafficking > post-Golgi trafficking > target membrane fusion > membrane fusion complexes > Qa-type SNARE components > SYP2-group component (2):
Horvu_MOREX_3H01G232500, Horvu_MOREX_6H01G415000

Vesicle trafficking > post-Golgi trafficking > target membrane fusion > membrane fusion complexes > Qa-type SNARE components > SYP3-group component (1):
- Horvu_MOREX_3H01G141300

Vesicle trafficking > post-Golgi trafficking > target membrane fusion > membrane fusion complexes > Qa-type SNARE components > SYP4-group component (1):
Horvu_MOREX_7H01G043800

Vesicle trafficking > post-Golgi trafficking > target membrane fusion > membrane fusion complexes > Qa-type SNARE components > SYP8-group component (1):
- Horvu_MOREX_2H01G555600

Identifier: 22.3.5.1.1
Parent bin: Vesicle trafficking > post-Golgi trafficking > target membrane fusion > membrane fusion complexes
Child terms with annotated genes: Vesicle trafficking > post-Golgi trafficking > target membrane fusion > membrane fusion complexes > Qa-type SNARE components > SYP1-group component (11); Vesicle trafficking > post-Golgi trafficking > target membrane fusion > membrane fusion complexes > Qa-type SNARE components > SYP2-group component (2); Vesicle trafficking > post-Golgi trafficking > target membrane fusion > membrane fusion complexes > Qa-type SNARE components > SYP3-group component (1); Vesicle trafficking > post-Golgi trafficking > target membrane fusion > membrane fusion complexes > Qa-type SNARE components > SYP4-group component (1); Vesicle trafficking > post-Golgi trafficking > target membrane fusion > membrane fusion complexes > Qa-type SNARE components > SYP8-group component (1)
